Organism: Aliiruegeria lutimaris. Proteins placed by automatic annotation (unreviewed entries).

Sub-pathway: pyridoxine 5'-phosphate from D-erythrose 4-phosphate
Step 4 of 5: 4-hydroxythreonine-4-phosphate dehydrogenase (EC 1.1.1.262). Genes: pdxA (SAMN04488026_101784, A0A1G8TSZ7)
  4-(phosphooxy)-L-threonine + NAD(+) = 3-amino-2-oxopropyl phosphate + CO2 + NADH [RHEA:32275]
Step 5 of 5: pyridoxine 5'-phosphate synthase (EC 2.6.99.2). Genes: pdxJ (SAMN04488026_102670, A0A1G8XKE3)
  3-amino-2-oxopropyl phosphate + 1-deoxy-D-xylulose 5-phosphate = pyridoxine 5'-phosphate + phosphate + 2 H2O + H(+) [RHEA:15265]

Pathway: pyridoxine 5'-phosphate biosynthesis (cofactor biosynthesis) in Aliiruegeria lutimaris.
